Nitrogen metabolism in Cohnella cholangitidis
Subsystem of 2598458.3 (emmamglass/ProbioticsAndWomensHealth), a genome-scale metabolic model of Cohnella cholangitidis. It holds 8 reactions and 22 genes.
The model file names no subsystems; reactions are grouped by the subsystem or pathway that their identifiers have in BiGG, VMH, KEGG or MetaCyc, so a group may be only a fragment of its pathway.
Identifiers like abut:Ami103574_14870 are KEGG genes, often of other species, which seem to stand in for this genome's matching genes.

reaction | equation | compartment | EC | gene rule | PMID
ethylnitronate:oxygen 2-oxidoreductase (nitrite-forming) | Ethylnitronate + O2 + H+ + FMNH2 ⇌ H2O + FMN + Acetaldehyde + Nitrite | cytosol | 1.13.12.16 | abut:Ami103574_14870 or bao:BAMF_2926 | -
ammonium-hydroxide:NADP+ oxidoreductase | Nitrite + 3 NADH + 4 H+ → NH4OH + H2O + 3 NAD | cytosol | 1.7.1.4 | cohn:KCTCHS21_16450 or pmq:PM3016_1745 or pms:KNP414_04169 or plv:ERIC2_c25390 or pms:KNP414_00851 or palb:EJC50_17235 or pms:KNP414_04168 | -
Ferredoxin--Nitrite Reductase | 7 H+ + Nitrite + 6 Reducedferredoxin ⇌ 2 H2O + NH3 + 6 Oxidizedferredoxin | cytosol | 1.7.7.1 | pbk:Back11_52920 | -
reduced ferredoxin:dinitrogen oxidoreductase (ATP-hydrolysing) | N2 + 16 H2O + 16 ATP + 8 Reducedferredoxin ⇌ 16 ADP + 16 Phosphate + 2 NH3 + 6 H+ + 8 Oxidizedferredoxin + H2 | cytosol | 1.18.6.1 | mcj:MCON_0607 or cthm:CFE_2295 or mvn:Mevan_1152 | -
Nitrite Reductase (No-Forming) | H+ + Nitrite + Cytochrome c2+ ⇌ NO + H2O + Cytochrome c3+ | cytosol | 1.7.2.1 | pcx:LPB68_04315 or euz:DVS28_a4964 | -
ammonia:ferricytochrome-c oxidoreductase | 2 H2O + NH3 + 6 Cytochrome c3+ ⇌ 7 H+ + Nitrite + 6 Cytochrome c2+ | cytosol | 1.7.2.2 | aah:CF65_00041 | -
Nitric-Oxide:Oxidized Azurin Oxidoreductase | Oxidized azurin + H2O + NO ⇌ Reduced azurin + H+ + Nitrite | cytosol | 1.7.2.1 | pcx:LPB68_04315 or euz:DVS28_a4964 | -
ATP:carbamate phosphotransferase | Carbamate + ATP ⇌ ADP + Carbamoylphosphate | cytosol | 2.7.2.2 | cohn:KCTCHS21_40460 or cohn:KCTCHS21_40450 or ctc:CTC_01706 or ace:Acel_0637 or mvo:Mvol_0245 or haxi:HAALTHF_04080n | -

Genes: cohn:KCTCHS21_16450, pmq:PM3016_1745, pms:KNP414_04169, plv:ERIC2_c25390, pms:KNP414_00851, palb:EJC50_17235, pms:KNP414_04168, abut:Ami103574_14870, bao:BAMF_2926, cohn:KCTCHS21_40460, cohn:KCTCHS21_40450, ctc:CTC_01706, ace:Acel_0637, mvo:Mvol_0245, haxi:HAALTHF_04080n, mcj:MCON_0607, cthm:CFE_2295, mvn:Mevan_1152, pbk:Back11_52920, pcx:LPB68_04315, euz:DVS28_a4964, aah:CF65_00041